# Glutathione metabolism - Burkholderia mallei NCTC 10247
KEGG pathway bmaz00480
Organism: Burkholderia mallei NCTC 10247 (Prokaryotes > Bacteria > Betaproteobacteria > Burkholderia)
Projected from a reference pathway through KEGG orthologs, so not all of it need apply to this organism.
Class: Metabolism > Metabolism of other amino acids

Glutathione biosynthesis, glutamate => glutathione (module M00118, complete in this genome):
1. L-Glutamate => gamma-L-Glutamyl-L-cysteine. ATP + L-Glutamate + L-Cysteine <=> ADP + Orthophosphate + gamma-L-Glutamyl-L-cysteine (R00894, EC 6.3.2.2). Catalysed by glutamate---cysteine ligase: gshA (BM44_506), gshA (BM44_955); glutamate---cysteine ligase / carboxylate-amine ligase: ybdK (BM44_372).
2. gamma-L-Glutamyl-L-cysteine => Glutathione. ATP + gamma-L-Glutamyl-L-cysteine + Glycine <=> ADP + Orthophosphate + Glutathione (R00497, EC 6.3.2.3). Catalysed by glutathione synthase: gshB (BM44_505).

Further reactions:
- 5-Oxoproline => L-Glutamate. ATP + 5-Oxoproline + 2 H2O <=> ADP + Orthophosphate + L-Glutamate (R00251, EC 3.5.2.9). Catalysed by 5-oxoprolinase (ATP-hydrolysing) subunit A: BM44_3863, BM44_9; 5-oxoprolinase (ATP-hydrolysing) subunit B: BM44_11; 5-oxoprolinase (ATP-hydrolysing) subunit C: BM44_10.
- NADPH + Glutathione disulfide => NADP+ + Glutathione. 2 Glutathione + NADP+ <=> Glutathione disulfide + NADPH + H+ (R00115, EC 1.8.1.7). Catalysed by glutathione reductase (NADPH): gor (BM44_1022).
- Glutathione => Glutathione disulfide. Hydrogen peroxide + 2 Glutathione <=> Glutathione disulfide + 2 H2O (R00274, EC 1.11.1.9). Catalysed by glutathione peroxidase: BM44_1783.
- Glutathione => Cys-Gly + L-Glutamate. Glutathione + H2O <=> Cys-Gly + L-Glutamate (R00494, EC 3.4.19.13). Catalysed by gamma-glutamyltranspeptidase / glutathione hydrolase: ggt (BM44_4421), ggt (BM44_528), BM44_837.
- Cys-Gly => Glycine + L-Cysteine. Cys-Gly + H2O <=> L-Cysteine + Glycine (R00899, EC 3.4.11.1, 3.4.11.2). Catalysed by leucyl aminopeptidase: BM44_1523; aminopeptidase N: BM44_203, pepN (BM44_2826).
- Glutathione + L-Amino acid => (5-L-Glutamyl)-L-amino acid + Cys-Gly. Glutathione + L-Amino acid <=> Cys-Gly + (5-L-Glutamyl)-L-amino acid (R01262, EC 2.3.2.2). Catalysed by gamma-glutamyltranspeptidase / glutathione hydrolase: ggt, BM44_837.
- RX + Glutathione => R-S-Glutathione. RX + Glutathione <=> Halide + R-S-Glutathione (R03522, EC 2.5.1.18). Catalysed by glutathione S-transferase: BM44_1460, BM44_16, BM44_2571, BM44_3561, BM44_3645, BM44_4609.
- R-S-Glutathione => R-S-Cysteinylglycine + L-Glutamate. R-S-Glutathione + H2O <=> R-S-Cysteinylglycine + L-Glutamate (R03916, EC 2.3.2.2). Catalysed by gamma-glutamyltranspeptidase / glutathione hydrolase: ggt, BM44_837.
- R-S-Cysteinylglycine => S-Substituted L-cysteine + Glycine. R-S-Cysteinylglycine + H2O <=> S-Substituted L-cysteine + Glycine (R04951, EC 3.4.11.1, 3.4.11.2). Catalysed by leucyl aminopeptidase: BM44_1523; aminopeptidase N: BM44_203, pepN.
- Glutathione <=> Cys-Gly + 5-Oxoproline (R11861, EC 4.3.2.7). Catalysed by glutathione-specific gamma-glutamylcyclotransferase: BM44_858.
- Glutathione => Glutathione disulfide. 2 Glutathione + ROOH <=> Glutathione disulfide + H2O + ROH (R12578, EC 1.11.1.27). Catalysed by glutaredoxin/glutathione-dependent peroxiredoxin: BM44_131.
- NADP+ => NADPH. Isocitrate + NADP+ <=> 2-Oxoglutarate + CO2 + NADPH + H+ (R00267, EC 1.1.1.42). Catalysed by isocitrate dehydrogenase: icd (BM44_2845).
- NADP+ => NADPH. 6-Phospho-D-gluconate + NADP+ <=> D-Ribulose 5-phosphate + CO2 + NADPH + H+ (R01528, EC 1.1.1.44). Catalysed by 6-phosphogluconate dehydrogenase: gnd (BM44_3289).
- NADP+ => NADPH. beta-D-Glucose 6-phosphate + NADP+ <=> D-Glucono-1,5-lactone 6-phosphate + NADPH + H+ (R02736, EC 1.1.1.363, 1.1.1.49). Catalysed by glucose-6-phosphate 1-dehydrogenase: zwf (BM44_1220).
- Putrescine => Spermidine. S-Adenosylmethioninamine + Putrescine <=> 5'-Methylthioadenosine + Spermidine (R01920, EC 2.5.1.16). Catalysed by spermidine synthase: BM44_57.
- Cadaverine => Aminopropylcadaverine. S-Adenosylmethioninamine + Cadaverine <=> 5'-Methylthioadenosine + Aminopropylcadaverine (R08359, EC 2.5.1.16). Catalysed by spermidine synthase: BM44_57.

Other genes on the map:
- BM44_764: hypothetical protein

Modules complete in this genome:
- Glutathione biosynthesis, glutamate => glutathione (M00118)
